Ribosome 50S subunit in Candidatus Nitrosacidococcus tergens

Genome GCF_902810445.1 (Gammaproteobacteria); 33 of 33 orthologous groups present.

- RplA, Ribosomal protein L1 (COG0081): NSCAC_RS01700 (WP_197744708.1, 229 aa)
- RplB, Ribosomal protein L2 (COG0090): NSCAC_RS01765 (WP_197744720.1, 274 aa)
- RplC, Ribosomal protein L3 (COG0087): NSCAC_RS01750 (WP_197744717.1, 215 aa)
- RplD, Ribosomal protein L4 (COG0088): NSCAC_RS01755 (WP_197744718.1, 208 aa)
- RplE, Ribosomal protein L5 (COG0094): NSCAC_RS01810 (WP_197744727.1, 179 aa)
- RplF, Ribosomal protein L6P/L9E (COG0097): NSCAC_RS01825 (WP_197744730.1, 177 aa)
- RplI, Ribosomal protein L9 (COG0359): NSCAC_RS00775 (WP_197744554.1, 150 aa)
- RplJ, Ribosomal protein L10 (COG0244): NSCAC_RS01705 (WP_197744709.1, 174 aa)
- RplK, Ribosomal protein L11 (COG0080): NSCAC_RS01695 (WP_197744707.1, 143 aa)
- RplL, Ribosomal protein L7/L12 (COG0222): NSCAC_RS01710 (WP_197744710.1, 125 aa)
- RplM, Ribosomal protein L13 (COG0102): NSCAC_RS00870 (WP_197744568.1, 142 aa)
- RplN, Ribosomal protein L14 (COG0093): NSCAC_RS01800 (WP_197744725.1, 122 aa)
- RplO, Ribosomal protein L15 (COG0200): NSCAC_RS01845 (WP_197744734.1, 146 aa)
- RplP, Ribosomal protein L16/L10AE (COG0197): NSCAC_RS01785 (WP_197744724.1, 137 aa)
- RplQ, Ribosomal protein L17 (COG0203): NSCAC_RS01880 (WP_197744741.1, 122 aa)
- RplR, Ribosomal protein L18 (COG0256): NSCAC_RS01830 (WP_197744731.1, 115 aa)
- RplS, Ribosomal protein L19 (COG0335): NSCAC_RS02625 (WP_197744879.1, 121 aa)
- RplT, Ribosomal protein L20 (COG0292): NSCAC_RS04930 (WP_197743751.1, 119 aa)
- RplU, Ribosomal protein L21 (COG0261): NSCAC_RS08385 (WP_197744350.1, 104 aa)
- RplV, Ribosomal protein L22 (COG0091): NSCAC_RS01775 (WP_197744722.1, 108 aa)
- RplW, Ribosomal protein L23 (COG0089): NSCAC_RS01760 (WP_197744719.1, 97 aa)
- RplX, Ribosomal protein L24 (COG0198): NSCAC_RS01805 (WP_197744726.1, 105 aa)
- RplY, Ribosomal protein L25 (general stress protein Ctc) (COG1825): NSCAC_RS08565 (WP_197744382.1, 207 aa)
- RpmA, Ribosomal protein L27 (COG0211): NSCAC_RS08390 (WP_197744351.1, 85 aa)
- RpmB, Ribosomal protein L28 (COG0227): NSCAC_RS07330 (WP_197744162.1, 78 aa)
- RpmC, Ribosomal protein L29 (COG0255): NSCAC_RS01790 (WP_197745258.1, 61 aa)
- RpmD, Ribosomal protein L30/L7E (COG1841): NSCAC_RS01840 (WP_197744733.1, 62 aa)
- RpmE, Ribosomal protein L31 (COG0254): NSCAC_RS00295 (WP_197744470.1, 67 aa)
- RpmF, Ribosomal protein L32 (COG0333): NSCAC_RS04475 (WP_197743669.1, 64 aa)
- RpmG, Ribosomal protein L33 (COG0267): NSCAC_RS07335 (WP_197744163.1, 51 aa)
- RpmH, Ribosomal protein L34 (COG0230): NSCAC_RS08760 (WP_197744415.1, 44 aa)
- RpmI, Ribosomal protein L35 (COG0291): NSCAC_RS04935 (WP_197743752.1, 65 aa)
- RpmJ, Ribosomal protein L36 (COG0257): NSCAC_RS01855 (WP_197744736.1, 38 aa)
